Aromatic Acid Breakdown in Methylobacterium aquaticum MA 22A
Subsystem of EMBL GEMs Methylobacterium aquaticum MA 22A, a genome-scale metabolic model of Methylobacterium aquaticum MA 22A. It holds 3 reactions and 5 genes.
The model file names no subsystems; reactions are grouped by the subsystem or pathway that their identifiers have in BiGG, VMH, KEGG or MetaCyc, so a group may be only a fragment of its pathway.

reaction | equation | compartment | EC | gene rule | PMID
HPA permease | H+ [periplasm] + 3 Hydroxyphenylacetic acid [periplasm] -> H+ [cytosol] + 3 Hydroxyphenylacetic acid [cytosol] | several | - | WP_060845736.1 or WP_060850122.1 or WP_099053381.1 | -
HPA monooxygenase | H+ + Nicotinamide adenine dinucleotide - reduced + O2 + 3 Hydroxyphenylacetic acid -> H2O + Nicotinamide adenine dinucleotide + 3-4-Dihydroxyphenylacetate | cytosol | 1.14.14.9 | - | -
Phenylacetic acid transport via outer membrane porin | Phenylacetic acid [extracellular space] <-> Phenylacetic acid [periplasm] | several | - | WP_060846691.1 or WP_082743005.1 | -